D-alanine biosynthesis in Winogradskyella aurantia

Class: Amino-acid biosynthesis. Proteins placed by automatic annotation (unreviewed entries).

Sub-pathway: D-alanine from L-alanine
Step 1 of 1: alanine racemase (EC 5.1.1.1). Genes: CA834_01970 (A0A265V034)
  L-alanine = D-alanine [RHEA:20249]
